Fatty acid biosynthesis in Carpediemonas membranifera

Class: Lipid metabolism. Proteins placed by automatic annotation (unreviewed entries).

Member: very-long-chain (3R)-3-hydroxyacyl-CoA dehydratase (EC 4.2.1.134). Genes: J8273_1398 (A0A8J6C0Y5)
  a very-long-chain (3R)-3-hydroxyacyl-CoA = a very-long-chain (2E)-enoyl-CoA + H2O [RHEA:45812]
Other members. Genes: J8273_8057 (A0A8J6AR45), J8273_0117 (A0A8J6AXG7), J8273_4006 (A0A8J6AY72), J8273_6373 (A0A8J6AYL1), J8273_1857 (A0A8J6B963)
